A KEGG organism pathway
Organism: Janthinobacterium aestuarii (Prokaryotes > Bacteria > Betaproteobacteria > Janthinobacterium)
The steps and any description are KEGG's general ones. This genome's genes are matched to them by orthology.
Only part of this genome's gene assignments is listed here.

Reactions:
- 3-Cyano-L-alanine => gamma-Glutamyl-beta-cyanoalanine. 3-Cyano-L-alanine + L-Glutamate <=> gamma-Glutamyl-beta-cyanoalanine + H2O (R03970, EC 2.3.2.2). Catalysed by gamma-glutamyltranspeptidase / glutathione hydrolase: ggt (OPV09_08355).
- 3-Aminopropiononitrile => gamma-Glutamyl-beta-aminopropiononitrile. 3-Aminopropiononitrile + L-Glutamate <=> gamma-Glutamyl-beta-aminopropiononitrile + H2O (R03971, EC 2.3.2.2). Catalysed by gamma-glutamyltranspeptidase / glutathione hydrolase: ggt.
- Glycine <=> L-Serine. 5,10-Methylenetetrahydrofolate + Glycine + H2O <=> Tetrahydrofolate + L-Serine (R00945, EC 2.1.2.1). Catalysed by glycine hydroxymethyltransferase: glyA (OPV09_09290).

Name of this pathway: Cyanoamino acid metabolism - Janthinobacterium aestuarii
KEGG pathway jae00460
Class: Metabolism > Metabolism of other amino acids
